Carbohydrate-active enzymes of one genome, by CAZy family (locus or protein name [GenBank protein]).
Glycoside Hydrolases (GH) in 16 proteins; GlycosylTransferases (GT) in 31 proteins; Carbohydrate Esterases (CE) in 4 proteins; Carbohydrate-Binding Modules (CBM) in 6 proteins

GH2 (1): AJGP001_03725 [AQU78459.1]
GH4 (1): AJGP001_10115 [AQU79590.1]
GH13 (6): AJGP001_01720 [AQU78098.1]; AJGP001_04485 [AQU78598.1]; AJGP001_04150 [AQU78539.1]; AJGP001_03310 [AQU78383.1]; AJGP001_03340 [AQU78389.1]; AJGP001_12490 [AQU80044.1]
GH36 (1): AJGP001_03445 [AQU78408.1]
GH42 (1): AJGP001_03450 [AQU78409.1]
GH63 (1): AJGP001_03730 [AQU78460.1]
GH73 (2): AJGP001_01020 [AQU77970.1]; AJGP001_13720 [AQU80266.1]
GH126 (1): AJGP001_13340 [AQU80199.1]
GH170 (1): AJGP001_03155 [AQU78355.1]
GHnc (1): AJGP001_08170 [AQU79240.1]
GT1 (1): AJGP001_02940 [AQU78316.1]
GT2 (11): AJGP001_16005 [AQU80698.1]; AJGP001_13335 [AQU81090.1]; AJGP001_15055 [AQU80520.1]; AJGP001_13115 [AQU80162.1]; AJGP001_13160 [AQU80170.1]; AJGP001_13575 [AQU80239.1]; AJGP001_15425 [AQU80591.1]; AJGP001_13180 [AQU80173.1]; AJGP001_13450 [AQU80217.1]; AJGP001_08515 [AQU79305.1]; AJGP001_09090 [AQU79403.1]
GT4 (11): AJGP001_02935 [AQU78315.1]; AJGP001_04350 [AQU78575.1]; AJGP001_13540 [AQU80234.1]; AJGP001_13680 [AQU80258.1]; AJGP001_13105 [AQU80160.1]; AJGP001_13470 [AQU80221.1]; AJGP001_13100 [AQU80159.1]; AJGP001_13465 [AQU80220.1]; AJGP001_13705 [AQU80263.1]; AJGP001_10275 [AQU79620.1]; AJGP001_02580 [AQU78262.1]
GT5 (1): AJGP001_01735 [AQU78101.1]
GT26 (1): AJGP001_13695 [AQU80261.1]
GT28 (1): AJGP001_09245 [AQU79432.1]
GT35 (1): AJGP001_01740 [AQU80961.1]
GT51 (2): AJGP001_10210 [AQU79608.1]; AJGP001_06550 [AQU78936.1]
GT119 (2): AJGP001_02625 [AQU78270.1]; AJGP001_11895 [AQU79933.1]
CE4 (2): AJGP001_04325 [AQU80993.1]; AJGP001_16605 [AQU80811.1]
CE4+CBM50+CBM50 (1): AJGP001_12970 [AQU80133.1]
CE9 (1): AJGP001_03170 [AQU78358.1]
CBM50 (3): AJGP001_10635 [AQU79690.1]; AJGP001_15450 [AQU80596.1]; AJGP001_10465 [AQU79656.1]
CBM50+CBM50 (1): AJGP001_02010 [AQU78152.1]
CBM50+CBM50+CBM50 (1): AJGP001_01620 [AQU78081.1]

This is Planococcus faecalis AJ003.